Isoprenoid biosynthesis in Methanofollis aquaemaris N2F9704

Genome GCF_017357525.1 (Euryarchaeota); 6 of 18 orthologous groups present.

- GldA, Glycerol dehydrogenase (COG0371; EC 1.1.1.6): RJ40_RS04610 (WP_265582606.1, 359 aa)
  glycerol + NAD(+) = dihydroxyacetone + NADH + H(+)
- PksG, 3-hydroxy-3-methylglutaryl CoA synthase (COG3425; EC 2.3.3.10): RJ40_RS08525 (WP_265580432.1, 351 aa)
  acetoacetyl-CoA + acetyl-CoA + H2O = (3S)-3-hydroxy-3-methylglutaryl-CoA + CoA + H(+)
- HMG1, Hydroxymethylglutaryl-CoA reductase (COG1257; EC 1.1.1.34): RJ40_RS08500 (WP_265580427.1, 403 aa)
  (R)-mevalonate + 2 NADP(+) + CoA = (3S)-3-hydroxy-3-methylglutaryl-CoA + 2 NADPH + 2 H(+)
- ERG12, Mevalonate kinase (COG1577; EC 2.7.1.36): RJ40_RS09660 (WP_265580645.1, 289 aa)
  (R)-mevalonate + ATP = (R)-5-phosphomevalonate + ADP + H(+)
- LldD, Isopentenyl-diphosphate delta-isomerase (COG1304; EC 5.3.3.2): RJ40_RS09650 (WP_265580643.1, 344 aa)
  isopentenyl diphosphate = dimethylallyl diphosphate
- IspA, Geranylgeranyl pyrophosphate synthase (COG0142; EC 2.5.1.10): RJ40_RS09640 (WP_265580641.1, 324 aa)
  isopentenyl diphosphate + (2E)-geranyl diphosphate = (2E,6E)-farnesyl diphosphate + diphosphate
Not found in this genome: GlpA (COG0578), GpsA (COG0240), DAK1 (COG2376), ERG8 (COG3890), MVD1 (COG3407), Idi (COG1443), Dxr (COG0743), IspD (COG1211), IspE (COG1947), IspF (COG0245), IspG (COG0821), IspH (COG0761)
